Propanoate degradation in Janibacter hoylei PVAS-1

Class: Organic acid metabolism. Proteins placed by automatic annotation (unreviewed entries).

Member: aconitate hydratase (EC 4.2.1.3). Genes: acnA (CWN80_08365, K1DZK8)
  citrate = D-threo-isocitrate [RHEA:10336]
Member: 3-isopropylmalate dehydratase (EC 4.2.1.33). Genes: leuC (CWN80_13745, K1DWG5)
  (2R,3S)-3-isopropylmalate = (2S)-2-isopropylmalate [RHEA:32287]
